# Polyketide sugar unit biosynthesis - Leuconostoc mesenteroides subsp. mesenteroides ATCC 8293
KEGG pathway lme00523
Organism: Leuconostoc mesenteroides subsp. mesenteroides ATCC 8293 (Prokaryotes > Bacteria > Bacilli > Leuconostoc)
Genes are placed on KEGG's reference pathway by orthology. The organism may not use every step.
Class: Metabolism > Metabolism of terpenoids and polyketides

## dTDP-L-Rha biosynthesis, Glc-1P => dTDP-L-Rha (module M00793, complete in this genome)
1) D-Glucose 1-phosphate => dTDP-glucose. dTTP + D-Glucose 1-phosphate <=> Diphosphate + dTDP-glucose (R02328, EC 2.7.7.24). Catalysed by glucose-1-phosphate thymidylyltransferase: LEUM_1423.
2) dTDP-glucose => dTDP-4-oxo-6-deoxy-D-glucose. dTDP-glucose <=> dTDP-4-oxo-6-deoxy-D-glucose + H2O (R06513, EC 4.2.1.46). Catalysed by dTDP-glucose 4,6-dehydratase: LEUM_1421.
3) dTDP-4-oxo-6-deoxy-D-glucose <=> dTDP-4-dehydro-beta-L-rhamnose (R06514, EC 5.1.3.13). Catalysed by dTDP-4-dehydrorhamnose 3,5-epimerase: LEUM_1422.
4) dTDP-4-dehydro-beta-L-rhamnose => dTDP-L-rhamnose. dTDP-L-rhamnose + NADP+ <=> dTDP-4-dehydro-beta-L-rhamnose + NADPH + H+ (R02777, EC 1.1.1.133). Catalysed by dTDP-4-dehydrorhamnose reductase: LEUM_1420.

## Modules complete in this genome
- dTDP-L-Rha biosynthesis, Glc-1P => dTDP-L-Rha (M00793)
